Glutathione biosynthesis in Brevundimonas viscosa

Class: Sulfur metabolism. Proteins placed by automatic annotation (unreviewed entries).

Sub-pathway: glutathione from L-cysteine and L-glutamate
Step 2 of 2: glutathione synthase (EC 6.3.2.3). Genes: gshB (SAMN05192570_0636, A0A1I6NXU8)
  gamma-L-glutamyl-L-cysteine + glycine + ATP = glutathione + ADP + phosphate + H(+) [RHEA:13557]
